Organism: Providencia rustigianii DSM 4541. Proteins placed by automatic annotation (unreviewed entries).

Sub-pathway: S-adenosyl-L-methionine from L-methionine
Step 1 of 1: methionine adenosyltransferase (EC 2.5.1.6). Genes: metK (PROVRUST_07015, D1P464)
  L-methionine + ATP + H2O = S-adenosyl-L-methionine + phosphate + diphosphate [RHEA:21080]

Pathway: S-adenosyl-L-methionine biosynthesis (amino-acid biosynthesis) in Providencia rustigianii DSM 4541.
